Pyruvate metabolism in Acinetobacter rudis DSM 24031
Subsystem of EMBL GEMs Acinetobacter rudis DSM 24031, a genome-scale metabolic model of Acinetobacter rudis DSM 24031. It holds 12 reactions and 14 genes.
The model file names no subsystems; reactions are grouped by the subsystem or pathway that their identifiers have in BiGG, VMH, KEGG or MetaCyc, so a group may be only a fragment of its pathway.

- Acetate + ATP <-> Acetyl phosphate + ADP in the cytosol. Acetate kinase (EC 2.7.2.15), encoded by WP_016656729.1 or WP_016657551.1.
- Acetyl-CoA + Phosphate <-> Acetyl phosphate + CoA in the cytosol. Phosphotransacetylase (EC 2.3.1.8), encoded by WP_016657552.1.
- Acetate + ATP + CoA -> Acetyl-CoA + AMP + Diphosphate in the cytosol. Acetyl-CoA synthetase (EC 6.2.1.1), encoded by WP_016654659.1.
- Acetaldehyde + CoA + NAD+ <-> Acetyl-CoA + H+ + NADH in the cytosol. Acetaldehyde dehydrogenase (acetylating) (EC 1.2.1.10), encoded by WP_016657146.1 or WP_016657601.1.
- Acetyl-CoA + 2 H+ + 2 NADH -> CoA + Ethanol + 2 NAD+ in the cytosol. Acetaldehyde dehydrogenase, encoded by WP_016657146.1.
- Ethanol + NAD+ <-> Acetaldehyde + H+ + NADH in the cytosol. Alcohol dehydrogenase (ethanol) (EC 1.1.1.71), encoded by WP_016656178.1 or WP_016656317.1 or WP_016656476.1 or WP_016657146.1 or WP_016657193.1.
- Acetaldehyde + H+ + NADH -> Ethanol + NAD+ in the cytosol. Alcohol dehydrogenase  reverse rxn  acetaldehyde   ethanol (EC 1.1.1.71), encoded by WP_016657193.1.
- Acetate + Succinyl-CoA <-> Acetyl-CoA + Succinate in the cytosol. Succinyl-CoA:acetate CoA transferase (EC 2.8.3.18), encoded by WP_016657724.1.
- FAD + L-Malate -> FADH2 + Oxaloacetate in the cytosol. (S)-Malate:(acceptor) oxidoreductase (EC 1.1.5.4), encoded by WP_016656436.1.
- Reduced glutathione + D-Lactaldehyde + NAD+ <-> H+ + (R)-S-Lactoylglutathione + NADH in the cytosol. D-Lactaldehyde NAD+ oxidoreductase (glutathione-formylating), encoded by WP_016656476.1.
- D-Lactate + NAD+ <-> H+ + NADH + Pyruvate in the cytosol. D-lactate dehydrogenase (EC 1.1.1.28), encoded by WP_016657924.1.
- H+ + Pyruvate -> Acetaldehyde + CO2 in the cytosol. Pyruvate decarboxylase (EC 4.1.1.1), encoded by WP_016655557.1.

Genes: WP_016657146.1, WP_016657601.1, WP_016656729.1, WP_016657551.1, WP_016654659.1, WP_016657193.1, WP_016656178.1, WP_016656317.1, WP_016656476.1, WP_016656436.1, WP_016657924.1, WP_016657552.1, WP_016655557.1, WP_016657724.1